A KEGG organism pathway
Organism: Desulfosporosinus orientis (Prokaryotes > Bacteria > Clostridia > Desulfosporosinus)
Derived from the reference map by orthology, which does not show that the pathway is active here.

## Genes
- Desor_4891: flagellar hook-basal body complex protein FliE [K02408]
- Desor_4890: flagellar basal-body M-ring protein/flagellar hook-basal body protein FliF [K02409]
- Desor_4889: flagellar motor switch protein FliG [K02410]
- Desor_4888: flagellar biosynthesis/type III secretory pathway protein [K02411]
- Desor_4887: flagellar protein export ATPase FliI [K02412; EC 7.4.2.8]
- Desor_4886: flagellar biosynthesis chaperone [K02413]
- Desor_4867: flagellar hook-length control protein [K02414]
- Desor_4884: flagellar basal body-associated protein [K02415]
- Desor_4883: flagellar motor switch protein FliM [K02416]
- Desor_4882: flagellar motor switch protein FliN [K02417]
- Desor_4880: flagellar biosynthetic protein FliO [K02418]
- Desor_4879: flagellar biosynthetic protein FliP [K02419]
- Desor_4878: flagellar biosynthetic protein FliQ [K02420]
- Desor_4877: flagellar biosynthetic protein FliR [K02421]
- Desor_4875: flagellar biosynthesis protein FlhA [K02400]
- Desor_4876: flagellar biosynthetic protein FlhB [K02401]
- Desor_4863: flagellar basal-body rod protein FlgB [K02387]
- Desor_4892: flagellar basal-body rod protein FlgC [K02388]
- Desor_4247: flagellar hook capping protein [K02389]
- Desor_4866: flagellar hook capping protein [K02389]
- Desor_4246: flagellar hook-basal body proteins [K02390]
- Desor_4865: flagellar hook-basal body proteins [K02390]
- Desor_4862: flagellar hook-basal body proteins [K02391]
- Desor_4864: flagellar hook-basal body proteins [K02392]
- Desor_4915: flagellar hook-associated protein FlgK [K02396]
- Desor_4244: flagellar hook-associated protein FlgK [K02396]
- Desor_4245: flagellar hook-associated protein FlgK [K02396]
- Desor_4914: flagellar hook-associated protein 3 [K02397]
- Desor_4243: flagellar hook-associated protein 3 [K02397]
- Desor_3700: flagellin/flagellar hook associated protein [K02406]
- Desor_4910: flagellin/flagellar hook associated protein [K02406]
- Desor_4237: flagellin/flagellar hook associated protein [K02406]
- Desor_4242: flagellar capping protein [K02407]
- Desor_4899: flagellar capping protein [K02407]
- Desor_4238: flagellar biosynthetic protein FliS [K02422]
- Desor_4898: flagellar biosynthetic protein FliS [K02422]
- Desor_4918: flagellar motor component [K02556]
- Desor_4919: flagellar motor protein [K02557]
- Desor_4917: flagellar biosynthesis anti-sigma factor FlgM [K02398]
- Desor_4936: RNA polymerase sigma factor, sigma-70 family [K03086]
- Desor_5473: RNA polymerase sigma-54 factor [K03092]
- Desor_4868: RNA polymerase sigma factor, FliA/WhiG family [K02405]

This pathway is Flagellar assembly - Desulfosporosinus orientis.
KEGG pathway dor02040
Class: Cellular Processes > Cell motility
